Organism: Corynebacterium qintianiae. Proteins placed by automatic annotation (unreviewed entries).

Sub-pathway: D-glyceraldehyde 3-phosphate and beta-D-fructose 6-phosphate from D-ribose 5-phosphate and D-xylulose 5-phosphate (non-oxidative stage)
Step 2 of 3: transaldolase (EC 2.2.1.2). Genes: tal (G7Y29_05680, A0A7T0KKQ3)
  D-sedoheptulose 7-phosphate + D-glyceraldehyde 3-phosphate = D-erythrose 4-phosphate + beta-D-fructose 6-phosphate [RHEA:17053]

Sub-pathway: D-ribulose 5-phosphate from D-glucose 6-phosphate (oxidative stage)
Step 1 of 3: glucose-6-phosphate dehydrogenase (NADP(+)) (EC 1.1.1.49); glucose-6-phosphate dehydrogenase [NAD(P)(+)] (EC 1.1.1.363). Genes: zwf (G7Y29_05685, A0A7T0KKG4)
  D-glucose 6-phosphate + NADP(+) = 6-phospho-D-glucono-1,5-lactone + NADPH + H(+) [RHEA:15841]
Step 2 of 3: 6-phosphogluconolactonase (EC 3.1.1.31). Genes: pgl (G7Y29_05695, A0A7T0KLG7)
  6-phospho-D-glucono-1,5-lactone + H2O = 6-phospho-D-gluconate + H(+) [RHEA:12556]
Step 3 of 3: phosphogluconate dehydrogenase (NADP(+)-dependent, decarboxylating) (EC 1.1.1.44). Genes: gndA (G7Y29_05290, A0A7T0KQ18)
  6-phospho-D-gluconate + NADP(+) = D-ribulose 5-phosphate + CO2 + NADPH [RHEA:10116]

Pathway: pentose phosphate pathway (carbohydrate degradation) in Corynebacterium qintianiae.
